# Protein biosynthesis > organelle machinery > plastidial ribosome > large ribosomal subunit proteome > component psRPL12

Organism: Trochodendron aralioides
Source: MapMan bin assignment (PLAZA 5.0)

Genes assigned to this bin (2):
- TAR374G1092
- TAR622G1176

Identifier: 17.7.2.1.10
Parent bin: Protein biosynthesis > organelle machinery > plastidial ribosome > large ribosomal subunit proteome
